Organism: Vaccinium macrocarpon
Source: MapMan bin assignment (PLAZA 5.0)

Genes assigned to this bin (1):
- vmacro12606

MapMan bin: RNA processing > pre-mRNA splicing > spliceosome-associated non-snRNP factor activities > splicing factor (SCL28/30/33)
Identifier: 16.2.6.2
Parent bin: RNA processing > pre-mRNA splicing > spliceosome-associated non-snRNP factor activities
